Organism: Spirosoma arboris. Proteins placed by automatic annotation (unreviewed entries).

Sub-pathway: lipid IV(A) from (3R)-3-hydroxytetradecanoyl-[acyl-carrier-protein] and UDP-N-acetyl-alpha-D-glucosamine
Step 2 of 6: UDP-3-O-acyl-N-acetylglucosamine deacetylase (EC 3.5.1.108); 3-hydroxyacyl-[acyl-carrier-protein] dehydratase (EC 4.2.1.59). Genes: lpxC (GO755_37970, A0A7K1SQJ4)
  a UDP-3-O-[(3R)-3-hydroxyacyl]-N-acetyl-alpha-D-glucosamine + H2O = a UDP-3-O-[(3R)-3-hydroxyacyl]-alpha-D-glucosamine + acetate [RHEA:67816]
  a (3R)-hydroxyacyl-[ACP] = a (2E)-enoyl-[ACP] + H2O [RHEA:13097]
Step 6 of 6: tetraacyldisaccharide 4'-kinase (EC 2.7.1.130). Genes: lpxK (GO755_31065, A0A7K1SL24)
  a lipid A disaccharide + ATP = a lipid IVA + ADP + H(+) [RHEA:67840]

Pathway: lipid IV(A) biosynthesis (glycolipid biosynthesis) in Spirosoma arboris.
